CDP-diacylglycerol biosynthesis in Desulfonispora thiosulfatigenes DSM 11270

Class: Phospholipid metabolism. Proteins placed by automatic annotation (unreviewed entries).

Sub-pathway: CDP-diacylglycerol from sn-glycerol 3-phosphate
Step 3 of 3: phosphatidate cytidylyltransferase (EC 2.7.7.41). Genes: SAMN00017405_0133 (A0A1W1VM36)
  a 1,2-diacyl-sn-glycero-3-phosphate + CTP + H(+) = a CDP-1,2-diacyl-sn-glycerol + diphosphate [RHEA:16229]
